MapMan bin: Photosynthesis > photophosphorylation > photosystem II > repair and reassembly cycle > protease (FtsH2/8)
Species: Elaeis guineensis
Database: MapMan bin assignment (PLAZA 5.0)
Identifier: 1.1.1.4.2
Parent bin: Photosynthesis > photophosphorylation > photosystem II > repair and reassembly cycle

Genes assigned to this bin (3):
- p5.00_sc00013_p0069
- p5.00_sc00023_p0036
- p5.00_sc00049_p0001
